Organism: Mycobacterium celatum. Proteins placed by automatic annotation (unreviewed entries).

Sub-pathway: CDP-diacylglycerol from sn-glycerol 3-phosphate
Step 3 of 3: phosphatidate cytidylyltransferase (EC 2.7.7.41). Genes: AWB95_15880 (A0A1X1RNL2)
  a 1,2-diacyl-sn-glycero-3-phosphate + CTP + H(+) = a CDP-1,2-diacyl-sn-glycerol + diphosphate [RHEA:16229]

Pathway: CDP-diacylglycerol biosynthesis (phospholipid metabolism) in Mycobacterium celatum.
